One subsystem of AGORA2 Anaerosporobacter mobilis DSM 15930, a genome-scale metabolic model of Anaerosporobacter mobilis DSM 15930, version 2.01: 7 reactions and 7 genes.

reaction | equation | compartment | EC | gene rule | PMID
N-acetyl-L,L-diaminopimelate deacetylase | H2O + N6-Acetyl-LL-2,6-diaminoheptanedioate ⇌ LL-2,6-Diaminoheptanedioate + Acetate | cytosol | 3.5.1.47 | BUB90_RS06700 | -
L,L-diaminopimelate aminotransferase | LL-2,6-Diaminoheptanedioate + 2-Oxoglutarate ⇌ L-glutamate + H2O + H+ + 2,3,4,5-Tetrahydrodipicolinate | cytosol | 2.6.1.83 | BUB90_RS17155 | -
diaminopimelate epimerase | LL-2,6-Diaminoheptanedioate ⇌ meso-2,6-Diaminoheptanedioate | cytosol | 5.1.1.7 | BUB90_RS02770 or BUB90_RS01620 | -
diaminopimelate decarboxylase | meso-2,6-Diaminoheptanedioate + H+ → CO2 + L-lysine | cytosol | 4.1.1.20 | BUB90_RS16560 | -
lysine decarboxylase | H+ + L-lysine → 1,5-Diaminopentane + CO2 | cytosol | 4.1.1.18 | BUB90_RS10300 | -
homocitrate synthase | Acetyl-CoA + 2-Oxoglutarate + H2O → CoA + H+ + Homocitrate | cytosol | 2.3.3.14 | BUB90_RS09165 | -
L-2-Amino-6-oxopimelate conversion to 2,3,4,5-Tetrahydrodipicolinate (spontaneous) | L-2-Amino-6-oxopimelate → H2O + H+ + 2,3,4,5-Tetrahydrodipicolinate | cytosol | - | - | -

Subsystem: Lysine metabolism